Organism: Petunia axillaris
Source: MapMan bin assignment (PLAZA 5.0)

Genes assigned to this bin (1):
- Peaxi162Scf00021g00237

MapMan bin: RNA processing > RNA modification > thiolation > CTU1-URM1 pathway > sulfur carrier protein (URM1)
Identifier: 16.5.5.1.2
Parent bin: RNA processing > RNA modification > thiolation > CTU1-URM1 pathway
